EMBL GEMs Actinomadura oligospora ATCC 43269: Tyrosine, Tryptophan, and Phenylalanine Metabolism
Organism: Actinomadura oligospora ATCC 43269
21 reactions and 26 genes.
The model file names no subsystems; reactions are grouped by the subsystem or pathway that their identifiers have in BiGG, VMH, KEGG or MetaCyc, so a group may be only a fragment of its pathway.

1. 3-deoxy-D-arabino-heptulosonate 7-phosphate synthetase, EC 2.5.1.54
   D-Erythrose 4-phosphate + H2O + Phosphoenolpyruvate → 2-Dehydro-3-deoxy-D-arabino-heptonate 7-phosphate + Phosphate  (cytosol)
   Genes: WP_026411662.1 or WP_084338923.1

2. 3-dehydroquinate synthase, EC 4.2.3.4
   2-Dehydro-3-deoxy-D-arabino-heptonate 7-phosphate → 3-Dehydroquinate + Phosphate  (cytosol)
   Genes: WP_026411526.1

3. 3-dehydroquinate dehydratase, irreversible, EC 4.2.1.10
   3-Dehydroquinate → 3-Dehydroshikimate + H2O  (cytosol)
   Genes: WP_026411525.1

4. Shikimate dehydrogenase, EC 1.1.1.282
   3-Dehydroshikimate + H+ + NADPH ⇌ NADP+ + Shikimate  (cytosol)
   Genes: WP_026415016.1

5. Shikimate kinase, EC 2.7.1.71
   ATP + Shikimate → ADP + H+ + Shikimate 5-phosphate  (cytosol)
   Genes: WP_026411527.1

6. 3-phosphoshikimate 1-carboxyvinyltransferase, EC 2.5.1.19
   Phosphoenolpyruvate + Shikimate 5-phosphate ⇌ 5-O-(1-Carboxyvinyl)-3-phosphoshikimate + Phosphate  (cytosol)
   Genes: WP_026413810.1 or WP_084337518.1

7. Chorismate synthase, EC 4.2.3.5
   5-O-(1-Carboxyvinyl)-3-phosphoshikimate → Chorismate + Phosphate  (cytosol)
   Genes: WP_026411528.1

8. Anthranilate synthase, EC 4.1.3.27
   Chorismate + L-Glutamine → Anthranilate + L-Glutamate + H+ + Pyruvate  (cytosol)
   Genes: WP_084338915.1

9. Anthranilate phosphoribosyltransferase, EC 2.4.2.18
   Anthranilate + 5-Phospho-alpha-D-ribose 1-diphosphate → Diphosphate + N-(5-Phospho-D-ribosyl)anthranilate  (cytosol)
   Genes: WP_084336886.1

10. Phosphoribosylanthranilate isomerase (irreversible), EC 5.3.1.24
   N-(5-Phospho-D-ribosyl)anthranilate → 1-(2-Carboxyphenylamino)-1-deoxy-D-ribulose 5-phosphate  (cytosol)
   Genes: WP_026411477.1

11. Indole-3-glycerol-phosphate synthase, EC 4.1.1.48
   1-(2-Carboxyphenylamino)-1-deoxy-D-ribulose 5-phosphate + H+ → C'-(3-Indolyl)-glycerol 3-phosphate + CO2 + H2O  (cytosol)
   Genes: WP_026411447.1

12. Tryptophan synthase (indoleglycerol phosphate), EC 4.2.1.20
   C'-(3-Indolyl)-glycerol 3-phosphate + L-Serine → Glyceraldehyde 3-phosphate + H2O + L-Tryptophan  (cytosol)
   Genes: WP_026411445.1 and WP_034483548.1

13. Tryptophan synthase (indoleglycerol phosphate), EC 4.2.1.20
   C'-(3-Indolyl)-glycerol 3-phosphate → Glyceraldehyde 3-phosphate + Indole  (cytosol)
   Genes: WP_026411445.1 and WP_034483548.1

14. Tryptophan synthase (indole), EC 4.2.1.20
   Indole + L-Serine → H2O + L-Tryptophan  (cytosol)
   Genes: WP_026416497.1 or (WP_026411445.1 and WP_034483548.1)

15. Phenylalanine transaminase, EC 2.6.1.9
   2-Oxoglutarate + L-Phenylalanine ⇌ L-Glutamate + Phenylpyruvate  (cytosol)
   Genes: WP_026414277.1 or WP_034482709.1 or WP_051466603.1 or WP_051467706.1 or WP_084337301.1 or WP_084337585.1

16. Tyrosine transaminase, EC 2.6.1.1, 2.6.1.5, 2.6.1.57
   2-Oxoglutarate + L-Tyrosine ⇌ 3-(4-Hydroxyphenyl)pyruvate + L-Glutamate  (cytosol)
   Genes: WP_026414277.1 or WP_034482709.1 or WP_051466603.1 or WP_051467706.1

17. Indolepyruvate ferredoxin oxidoreductase (hydroxyphenylpyvurate)
   3-(4-Hydroxyphenyl)pyruvate + CoA + Ferredoxin (oxidized form 4:2) ⇌ CO2 + H+ + 4 Hydroxyphenylacetyl CoA C29H42N7O18P3S + Ferredoxin (reduced form 4:2)  (cytosol)

18. Indolepyruvate ferredoxin oxidoreductase
   CoA + Indolepyruvate + Ferredoxin (oxidized form 4:2) ⇌ CO2 + H+ + Ferredoxin (reduced form 4:2) + S-2-(indol-3-yl)acetyl-CoA  (cytosol)

19. Chorismate mutase, EC 5.4.99.5
   Chorismate → Prephenate  (cytosol)
   Genes: WP_026413171.1 or WP_084336840.1

20. Prephenate dehydrogenase, EC 1.3.1.12
   NAD+ + Prephenate → 3-(4-Hydroxyphenyl)pyruvate + CO2 + NADH  (cytosol)
   Genes: WP_051467827.1 or WP_084336840.1 or WP_084337518.1

21. Prephenate dehydratase, EC 4.2.1.91
   H+ + Prephenate → CO2 + H2O + Phenylpyruvate  (cytosol)
   Genes: WP_026412483.1

Genes: WP_084336886.1, WP_084338915.1, WP_026413171.1, WP_084336840.1, WP_026411528.1, WP_026411662.1, WP_084338923.1, WP_026411526.1, WP_026411525.1, WP_026411447.1, WP_026414277.1, WP_034482709.1, WP_051466603.1, WP_051467706.1, WP_084337301.1, WP_084337585.1, WP_051467827.1, WP_084337518.1, WP_026412483.1, WP_026411477.1, WP_026413810.1, WP_026415016.1, WP_026411527.1, WP_026411445.1, WP_034483548.1, WP_026416497.1